Peroxisome - Staphylococcus muscae
KEGG pathway smus04146
Organism: Staphylococcus muscae (Prokaryotes > Bacteria > Bacilli > Staphylococcus)
Derived from the reference map by orthology, which does not show that the pathway is active here.
Only part of this genome's gene assignments is listed here.
Class: Cellular Processes > Transport and catabolism

## Genes
C7J88_01535: NADP-dependent isocitrate dehydrogenase [K00031; EC 1.1.1.42]
C7J88_08355: long-chain fatty acid--CoA ligase [K01897; EC 6.2.1.3]
C7J88_03130: catalase [K03781; EC 1.11.1.6]
C7J88_02240: superoxide dismutase [K04564; EC 1.15.1.1]
